Organism: Cynara cardunculus var. scolymus. Proteins placed by automatic annotation (unreviewed entries).

Member: phosphoribulokinase (EC 2.7.1.19). Genes: Ccrd_008204 (A0A103XFL9)
  D-ribulose 5-phosphate + ATP = D-ribulose 1,5-bisphosphate + ADP + H(+) [RHEA:19365]

Pathway: Calvin cycle (carbohydrate biosynthesis) in Cynara cardunculus var. scolymus.
